Organism: Cardamine hirsuta
Source: MapMan bin assignment (PLAZA 5.0)

Genes assigned to this bin (7):
CARHR070260, CARHR070780, CARHR108400, CARHR110080, CARHR139320, CARHR170280, CARHR237330

MapMan bin: Chromatin organisation > post-translational histone modification > histone lysine methylation > class-II histone methyltransferase (ASH)
Identifier: 12.3.3.3
Parent bin: Chromatin organisation > post-translational histone modification > histone lysine methylation
